# Protein modification > protein folding

Organism: Zea mays
Source: MapMan bin assignment (PLAZA 5.0)

Protein modification > protein folding > protein folding catalyst (Cyclophilin) (37):
- LOC100192733 (peptidyl-prolyl cis-trans isomerase-like 1)
- LOC100216820 (putative peptidyl-prolyl cis-trans isomerase family protein)
- LOC100274576 (uncharacterized LOC100274576)
- LOC100280578 (uncharacterized LOC100280578)
- LOC100282308 (peptidyl-prolyl isomerase CWC27)
- LOC100282750 (peptidyl-prolyl cis-trans isomerase)
- LOC100282830 (peptidyl-prolyl cis-trans isomerase H)
- LOC100282887 (peptidyl-prolyl cis-trans isomerase)
- LOC100283115 (uncharacterized LOC100283115)
- LOC100283475 (peptidyl-prolyl cis-trans isomerase CYP19-4)
- LOC100285487 (peptidyl-prolyl cis-trans isomerase)
- LOC100381373 (peptidyl-prolyl cis-trans isomerase-like 3)
- LOC100383118 (Putative peptidyl-prolyl cis-trans isomerase and WD40 repeat domain family protein)
- LOC100383555 (Peptidyl-prolyl cis-trans isomerase CYP40)
- LOC100384625 (uncharacterized LOC100384625)
- LOC103627222 (peptidyl-prolyl cis-trans isomerase-like)
- LOC103629299 (photosynthetic NDH subunit of lumenal location 5, chloroplastic)
- LOC103632218 (peptidyl-prolyl cis-trans isomerase CYP21-1-like)
- LOC103632256 (peptidyl-prolyl cis-trans isomerase CYP65)
- LOC103634647 (peptidyl-prolyl cis-trans isomerase-like)
- LOC103640395 (peptidyl-prolyl cis-trans isomerase CYP20-3, chloroplastic)
- LOC103647754 (peptidyl-prolyl cis-trans isomerase CYP37, chloroplastic)
- LOC103653580 (peptidyl-prolyl cis-trans isomerase-like)
- LOC103654819 (peptidyl-prolyl cis-trans isomerase CYP95)
- LOC103655607 (peptidyl-prolyl cis-trans isomerase CYP20-3, chloroplastic)
- LOC107522027 (Peptidyl-prolyl cis-trans isomerase CYP20-1)
- LOC109939964 (peptidyl-prolyl cis-trans isomerase)
- LOC109940172 (peptidyl-prolyl cis-trans isomerase CYP20-1)
- Zm00001eb057800
- Zm00001eb060710
- Zm00001eb078750
- Zm00001eb095470
- Zm00001eb133720
- Zm00001eb157250
- Zm00001eb233260
- Zm00001eb341330
- Zm00001eb406280

Protein modification > protein folding > protein folding catalyst (FKBP) (23):
LOC100193080 LOC100193972 LOC100217145 LOC100272703 LOC100272860 LOC100280699 LOC100281228 LOC100282031 LOC100282300 LOC100282570 LOC100283417 LOC100284008 LOC100285117 LOC100285350 LOC100285758 LOC103635345 LOC103641695 LOC103646716 LOC103656044 LOC542519 Zm00001eb097570 Zm00001eb235390 Zm00001eb389700

Protein modification > protein folding > nascent polypeptide chaperone (TF) (1):
LOC103640683

Protein modification > protein folding > peptidyl-prolyl isomerase (Parvulin) (4):
- Zm00001eb067280
- LOC100216575 (Rhodanese-like/PpiC domain-containing protein 12 chloroplastic)
- LOC100284136 (peptidyl-prolyl cis-trans isomerase 1)
- LOC100286056 (peptidyl-prolyl cis-trans isomerase NIMA-interacting 4)

Identifier: 18.13
Parent bin: Protein modification
Child terms with annotated genes: Protein modification > protein folding > protein folding catalyst (Cyclophilin) (37); Protein modification > protein folding > protein folding catalyst (FKBP) (23); Protein modification > protein folding > nascent polypeptide chaperone (TF) (1); Protein modification > protein folding > peptidyl-prolyl isomerase (Parvulin) (4)
